Organism: Merops nubicus. Proteins placed by automatic annotation (unreviewed entries).

Other members. Genes: N331_05779 (A0A091R9X6)

Pathway: glycerol degradation via glycerol kinase pathway (polyol metabolism) in Merops nubicus.
